L-lysine biosynthesis I in Pylaiella littoralis
Subsystem of phaeogem Pylaiella littoralis, a genome-scale metabolic model of Pylaiella littoralis. It holds 7 reactions and 14 genes.

- L-aspartate 4-semialdehyde + phosphate + NADP+ <=> L-aspartyl-4-phosphate + NADPH + H+ in the cytosol. L-Aspartate-4-semialdehyde:NADP+ oxidoreductase (phosphorylating), encoded by P_littoralis_Contig624_30_2.
- L-aspartate + ATP => L-aspartyl-4-phosphate + ADP in the cytosol. ATP:L-aspartate 4-phosphotransferase, encoded by (P_littoralis_Contig201_80_3) or (P_littoralis_Contig376_36_3).
- L,L-diaminopimelate <=> meso-diaminopimelate in the cytosol. LL-2,6-Diaminoheptanedioate 2-epimerase, encoded by P_littoralis_Contig89_54_1.
- meso-diaminopimelate + H+ => L-lysine + CO2 in the cytosol. meso-2,6-Diaminoheptanedioate carboxy-lyase, encoded by (P_littoralis_Contig771_23_2) or (P_littoralis_Contig22_9_2).
- pyruvate + L-aspartate 4-semialdehyde => (2S,4S)-4-hydroxy-2,3,4,5-tetrahydrodipicolinate + H2O + H+ in the cytosol. L-Aspartate-4-semialdehyde hydro-lyase (adding pyruvate and, encoded by (P_littoralis_Contig44_30_2) or (P_littoralis_Contig353_9_2) or (P_littoralis_Contig526_67_1).
- (2S,4S)-4-hydroxy-2,3,4,5-tetrahydrodipicolinate + NAD(P)H + H+ => (S)-2,3,4,5-tetrahydrodipicolinate + NAD(P)+ + H2O in the cytosol. RXN-14014, encoded by (P_littoralis_Contig26_21_2) or (P_littoralis_Contig1631_4_1).
- L-glutamate + N-succinyl-2-amino-6-ketopimelate => 2-oxoglutarate + N-succinyl-L,L-2,6-diaminopimelate in the cytosol. N-Succinyl-L-2,6-diaminoheptanedioate:2-ocoglytarate, encoded by (P_littoralis_Contig624_28_1) or (P_littoralis_Contig32_196_2) or (P_littoralis_Contig1142_1_1).

Genes: P_littoralis_Contig624_30_2, P_littoralis_Contig201_80_3, P_littoralis_Contig376_36_3, P_littoralis_Contig771_23_2, P_littoralis_Contig22_9_2, P_littoralis_Contig89_54_1, P_littoralis_Contig44_30_2, P_littoralis_Contig353_9_2, P_littoralis_Contig526_67_1, P_littoralis_Contig26_21_2, P_littoralis_Contig1631_4_1, P_littoralis_Contig624_28_1, P_littoralis_Contig32_196_2, P_littoralis_Contig1142_1_1